Organism: Janibacter cremeus. Proteins placed by automatic annotation (unreviewed entries).

Sub-pathway: chorismate from D-erythrose 4-phosphate and phosphoenolpyruvate
Step 1 of 7: 3-deoxy-7-phosphoheptulonate synthase (EC 2.5.1.54). Genes: BJY20_000199 (A0A852VI82)
  D-erythrose 4-phosphate + phosphoenolpyruvate + H2O = 7-phospho-2-dehydro-3-deoxy-D-arabino-heptonate + phosphate [RHEA:14717]
Step 2 of 7: 3-dehydroquinate synthase (EC 4.2.3.4). Genes: aroB (BJY20_002932, A0A852VVW7)
  7-phospho-2-dehydro-3-deoxy-D-arabino-heptonate = 3-dehydroquinate + phosphate [RHEA:21968]
Step 3 of 7: 3-dehydroquinate dehydratase (EC 4.2.1.10). Genes: aroQ (BJY20_002053, A0A852VYU6)
  3-dehydroquinate = 3-dehydroshikimate + H2O [RHEA:21096]
Step 4 of 7: shikimate dehydrogenase (NADP(+)) (EC 1.1.1.25). Genes: BJY20_002929 (A0A852VR89)
  shikimate + NADP(+) = 3-dehydroshikimate + NADPH + H(+) [RHEA:17737]
Step 5 of 7: shikimate kinase (EC 2.7.1.71). Genes: aroK (BJY20_002931, A0A852VU66)
  shikimate + ATP = 3-phosphoshikimate + ADP + H(+) [RHEA:13121]
Step 6 of 7: 3-phosphoshikimate 1-carboxyvinyltransferase (EC 2.5.1.19). Genes: aroA (BJY20_000815, A0A852VRU3)
  3-phosphoshikimate + phosphoenolpyruvate = 5-O-(1-carboxyvinyl)-3-phosphoshikimate + phosphate [RHEA:21256]
Step 7 of 7: chorismate synthase (EC 4.2.3.5). Genes: aroC (BJY20_002930, A0A852VU80)
  5-O-(1-carboxyvinyl)-3-phosphoshikimate = chorismate + phosphate [RHEA:21020]

Pathway: chorismate biosynthesis (metabolic intermediate biosynthesis) in Janibacter cremeus.
